# Protein translocation > peroxisome > importomer translocation system > receptor export system > Pex1-Pex6 subcomplex > component Pex6

Organism: Medicago truncatula
Source: MapMan bin assignment (PLAZA 5.0)

Genes assigned to this bin (1):
- Medtr7g089290

Identifier: 23.4.1.5.1.2
Parent bin: Protein translocation > peroxisome > importomer translocation system > receptor export system > Pex1-Pex6 subcomplex
